One subsystem of EMBL GEMs Paenibacillus massiliensis 2301065 DSM 16942, a genome-scale metabolic model of Paenibacillus massiliensis 2301065 DSM 16942: 5 reactions.
The model file names no subsystems; reactions are grouped by the subsystem or pathway that their identifiers have in BiGG, VMH, KEGG or MetaCyc, so a group may be only a fragment of its pathway.

reaction | equation | compartment | EC | gene rule | PMID
FAO10 | ATP + 9 CoA + 7 FAD + 8 H2O + 8 NAD+ + Octadecenoate (n-C18:1) → 9 Acetyl-CoA + AMP + 7 FADH2 + 8 H+ + 8 NADH + Diphosphate | cytosol | - | - | -
PLIPA1E160 | H2O + Phosphatidylethanolamine (dihexadecanoyl, n-C16:0) → 2-Acyl-sn-glycero-3-phosphoethanolamine (n-C16:0) + H+ + Hexadecanoate (n-C16:0) | cytosol | 3.1.1.32 | - | -
PLIPA1E180 | H2O + Phosphatidylethanolamine (dioctadecanoyl, n-C18:0) → 2-Acyl-sn-glycero-3-phosphoethanolamine (n-C18:0) + H+ + Octadecanoate (n-C18:0) | cytosol | 3.1.1.32 | - | -
Fatty acid oxidation (octadecanoate) | ATP + 9 CoA + 8 FAD + 8 H2O + 8 NAD+ + Octadecanoate (n-C18:0) → 9 Acetyl-CoA + AMP + 8 FADH2 + 8 H+ + 8 NADH + Diphosphate | cytosol | - | - | -
FAS200 | 3 H+ + Malonyl-CoA + 2 NADPH + Octadecanoate (n-C18:0) → CO2 + CoA + H2O + 2 NADP+ + Arachidic acid | cytosol | - | - | -

Subsystem: Fatty Acid Metabolism